Organism: Prunus avium
Source: SweetcherryCyc enzyme list, placed on PMN pathways by enzyme name (computationally predicted pathway/genome database)

Reactions in order:
1. ATP + acetyl-CoA + hydrogen carbonate => ADP + phosphate + malonyl-CoA + H+ (EC 6.4.1.2)
   enzyme: acetyl-CoA carboxylase, encoded by PAV_SC0000675.1_G300.1.MK, PAV_SC0000101.1_G170.1.MK, PAV_SC0001205.1_G060.1.MK, PAV_SC0000162.1_G050.1.MK, PAV_SC0001248.1_G330.1.MK, PAV_SC0001877.1_G230.1.MK, PAV_SC0000580.1_G040.1.MK, PAV_SC0000023.1_G450.1.MK, PAV_SC0000024.1_G490.1.MK, PAV_SC0000030.1_G170.1.MK
2. malonyl-CoA + a soluble [acyl-carrier protein] => coenzyme A + a malonyl-[acp] (EC 2.3.1.39)
   enzyme: [acyl-carrier-protein] S-malonyltransferase, encoded by PAV_SC0000375.1_G670.1.MK
   follows step 8, 7, 3
3. an acetyl-[acp] + a malonyl-[acp] + H+ => a soluble [acyl-carrier protein] + an acetoacetyl-[acp] + CO2 (EC 2.3.1.41, 2.3.1.179)
   no enzyme is linked to this step in the database
4. an acetoacetyl-[acp] + NADPH + H+ => a (3R)-3-hydroxybutanoyl-[acp] + NADP+ (EC 1.1.1.100)
   no enzyme is linked to this step in the database
5. a (3R)-3-hydroxybutanoyl-[acp] => H2O + a (2E)-but-2-enoyl-[acp] (EC 4.2.1.59)
   no enzyme is linked to this step in the database
6. a (2E)-but-2-enoyl-[acp] + NADPH + H+ => a butanoyl-[acp] + NADP+ (EC 1.3.1.39, 1.3.1.10)
   no enzyme is linked to this step in the database
7. a butanoyl-[acp] + a malonyl-[acp] + H+ => a 3-oxohexanoyl-[acp] + CO2 + a soluble [acyl-carrier protein] (EC 2.3.1.179, 2.3.1.41)
   no enzyme is linked to this step in the database
   follows step 2
8. a 3-oxohexanoyl-[acp] + 2 NADPH + 3 H+ + a malonyl-[acp] => a 3-oxooctanoyl-[acp] + 2 NADP+ + H2O + CO2 + a soluble [acyl-carrier protein]
   no enzyme is linked to this step in the database
   follows step 2
9. a 3-oxooctanoyl-[acp] + 2 NADPH + 2 H+ => an octanoyl-[acp] + 2 NADP+ + H2O
   no enzyme is linked to this step in the database

Genes (11): PAV_SC0000675.1_G300.1.MK, PAV_SC0000101.1_G170.1.MK, PAV_SC0001205.1_G060.1.MK, PAV_SC0000162.1_G050.1.MK, PAV_SC0001248.1_G330.1.MK, CAC1, PAV_SC0000580.1_G040.1.MK, PAV_SC0000023.1_G450.1.MK, PAV_SC0000024.1_G490.1.MK, PAV_SC0000030.1_G170.1.MK, EMB3147

Pathway name: octanoyl-[acyl-carrier protein] biosynthesis (mitochondria, yeast)

Identifier: PWY-7388
Synonyms: octanoyl-ACP biosynthesis (mitochondria, yeast)
Pathway class: Fatty Acid Biosynthesis
Evidence in the reference record: computational
